Folate transport and metabolism - Campylobacter coli RM1875
KEGG pathway ccf04981
Organism: Campylobacter coli RM1875 (Prokaryotes > Bacteria > Campylobacterota > Campylobacter)
The steps and any description are KEGG's general ones. This genome's genes are matched to them by orthology.
Class: Organismal Systems > Digestive system

Genes
* YSQ_02925: 5,10-methenyltetrahydrofolate synthetase [K01934; EC 6.3.3.2]
* YSQ_07875: serine hydroxymethyltransferase [K00600; EC 2.1.2.1]
